# Histidine metabolism - Heterocephalus glaber (naked mole-rat)
KEGG pathway hgl00340
Organism: Heterocephalus glaber (naked mole-rat) (Eukaryotes > Animals > Mammals > Rodents)
The steps and any description are KEGG's general ones. This genome's genes are matched to them by orthology.
Class: Metabolism > Amino acid metabolism

[Histidine degradation, histidine => N-formiminoglutamate => glutamate (module M00045, complete in this genome)]
1. L-Histidine => Urocanate. L-Histidine <=> Urocanate + Ammonia (R01168, EC 4.3.1.3). Catalysed by histidine ammonia-lyase: Hal (101698826).
2. Urocanate => 4-Imidazolone-5-propanoate. 4-Imidazolone-5-propanoate <=> Urocanate + H2O (R02914, EC 4.2.1.49). Catalysed by urocanate hydratase: Uroc1 (101706656).
3. 4-Imidazolone-5-propanoate => N-Formimino-L-glutamate. 4-Imidazolone-5-propanoate + H2O <=> N-Formimino-L-glutamate (R02288, EC 3.5.2.7). Catalysed by imidazolonepropionase: Amdhd1 (101700746).
4. N-Formimino-L-glutamate => N-Formyl-L-glutamate. Reaction R02286. No gene is listed for this step.
5. N-Formyl-L-glutamate => L-Glutamate. Reaction R00525. No gene is listed for this step.
* Alternative to steps 4-5: N-Formimino-L-glutamate <=> L-Glutamate. 5-Formiminotetrahydrofolate + L-Glutamate <=> Tetrahydrofolate + N-Formimino-L-glutamate (R02287, EC 2.1.2.5). Catalysed by glutamate formiminotransferase / formiminotetrahydrofolate cyclodeaminase: Ftcd (101712457).

[Further reactions]
* N(pi)-Methyl-L-histidine => beta-Alanyl-N(pi)-methyl-L-histidine. ATP + N(pi)-Methyl-L-histidine + beta-Alanine <=> ADP + Orthophosphate + beta-Alanyl-N(pi)-methyl-L-histidine (R03286, EC 6.3.2.11). Catalysed by carnosine synthase: Carns1 (101703269).
* beta-Alanyl-N(pi)-methyl-L-histidine => N(pi)-Methyl-L-histidine. beta-Alanyl-N(pi)-methyl-L-histidine + H2O <=> beta-Alanine + N(pi)-Methyl-L-histidine (R03288, EC 3.4.13.20). Catalysed by beta-Ala-His dipeptidase: Cndp1 (101707301).
* Imidazole-4-acetaldehyde => Imidazole-4-acetate. Imidazole-4-acetaldehyde + NAD+ + H2O <=> Imidazole-4-acetate + NADH + H+ (R04065, EC 1.2.1.3). Catalysed by aldehyde dehydrogenase (NAD+): Aldh2 (101706449), Aldh3a2 (101711406), Aldh1b1 (101701236), Aldh16a1 (101700529); aldehyde dehydrogenase family 9 member A1: Aldh9a1 (101717741); aldehyde dehydrogenase family 7 member A1: Aldh7a1 (101711696).
* N-Formyl-L-aspartate => L-Aspartate. N-Formyl-L-aspartate + H2O <=> Formate + L-Aspartate (R00526, EC 3.5.1.15). Catalysed by aspartoacylase: Aspa (101719646).
* L-Histidine => Carnosine. ATP + L-Histidine + beta-Alanine <=> ADP + Orthophosphate + Carnosine (R01164, EC 6.3.2.11). Catalysed by carnosine synthase: Carns1.
* Carnosine => L-Histidine. Carnosine + H2O <=> beta-Alanine + L-Histidine (R01166, EC 3.4.13.18, 3.4.13.20). Catalysed by beta-Ala-His dipeptidase: Cndp1; cytosolic nonspecific dipeptidase: Cndp2 (101709694).
* L-Histidine => Histamine. L-Histidine <=> Histamine + CO2 (R01167, EC 4.1.1.22). Catalysed by histidine decarboxylase: Hdc (101711940).
* Histamine => Imidazole-4-acetaldehyde. Histamine + Oxygen + H2O <=> Imidazole-4-acetaldehyde + Ammonia + Hydrogen peroxide (R02150, EC 1.4.3.22). Catalysed by diamine oxidase: Aoc1 (101712557).
* Histamine => N-Methylhistamine. S-Adenosyl-L-methionine + Histamine <=> S-Adenosyl-L-homocysteine + N-Methylhistamine (R02155, EC 2.1.1.8). Catalysed by histamine N-methyltransferase: Hnmt (101702942).
* N-Methylhistamine => Methylimidazole acetaldehyde. N-Methylhistamine + H2O + Oxygen <=> Methylimidazole acetaldehyde + Ammonia + Hydrogen peroxide (R04674, EC 1.4.3.22, 1.4.3.4). Catalysed by monoamine oxidase: Maoa (101725537), Maob (101724899); diamine oxidase: Aoc1.
* Methylimidazole acetaldehyde => Methylimidazoleacetic acid. Methylimidazole acetaldehyde + NAD+ + H2O <=> Methylimidazoleacetic acid + NADH + H+ (R04996, EC 1.2.1.5). Catalysed by aldehyde dehydrogenase (NAD(P)+): Aldh3a1 (101699453), Aldh3b1 (101722793), Aldh3b2 (101724442).
* Carnosine => beta-Alanyl-N(pi)-methyl-L-histidine. S-Adenosyl-L-methionine + Carnosine <=> S-Adenosyl-L-homocysteine + beta-Alanyl-N(pi)-methyl-L-histidine (R02144, EC 2.1.1.22). Catalysed by carnosine N-methyltransferase: 101707014, Carnmt1 (101709582).

[Compounds on the reference map, across all species]
L-Glutamate; 2-Oxoglutarate; L-Aspartate; 5-Phospho-alpha-D-ribose 1-diphosphate; L-Histidine; Carnosine; Histamine; N-Formimino-L-glutamate; Urocanate; L-Histidinol; N-Formyl-L-aspartate; N-Formyl-L-glutamate; L-Histidinol phosphate; N(pi)-Methyl-L-histidine; beta-Alanyl-N(pi)-methyl-L-histidine; 3-(Imidazol-4-yl)-2-oxopropyl phosphate; L-Histidinal; 1-(5-Phospho-D-ribosyl)-ATP; Phosphoribosyl-AMP; Imidazole-4-acetate; Imidazol-5-yl-pyruvate; N-Formimino-L-aspartate; 4-Imidazolone-5-propanoate; 1-(5-Phosphoribosyl)imidazole-4-acetate; D-erythro-1-(Imidazol-4-yl)glycerol 3-phosphate; 1-(5'-Phosphoribosyl)-5-amino-4-imidazolecarboxamide; 5-(5-Phospho-D-ribosylaminoformimino)-1-(5-phosphoribosyl)-imidazole-4-carboxamide; N-(5'-Phospho-D-1'-ribulosylformimino)-5-amino-1-(5''-phospho-D-ribosyl)-4-imidazolecarboxamide; N-Methylhistamine; Imidazole-4-acetaldehyde; (1-Ribosylimidazole)-4-acetate; 4-Imidazolone-5-acetate; 4-(beta-Acetylaminoethyl)imidazole; Hydantoin-5-propionate; Imidazole lactate; Ergothioneine; Thiourocanic acid; 4-Oxoglutaramate; Hercynine; Methylimidazole acetaldehyde; Methylimidazoleacetic acid; N-Carbamyl-L-glutamate; Isoglutamine; Formylisoglutamine; Dihydrourocanate; S-(Hercyn-2-yl)-L-cysteine S-oxide; gamma-L-Glutamyl-S-(hercyn-2-yl)-L-cysteine S-oxide

[Modules complete in this genome]
* Histidine degradation, histidine => N-formiminoglutamate => glutamate (M00045)

[Related pathways]
* Pentose phosphate pathway; Purine metabolism; Alanine, aspartate and glutamate metabolism
